Pentose and glucuronate interconversion in Mucilaginibacter oryzae

Class: Carbohydrate metabolism. Proteins placed by automatic annotation (unreviewed entries).

Member: mannonate dehydratase (EC 4.2.1.8). Genes: uxuA (LX99_01255, A0A316HF58)
  D-mannonate = 2-dehydro-3-deoxy-D-gluconate + H2O [RHEA:20097]
Member: glucuronate isomerase (EC 5.3.1.12). Genes: uxaC (LX99_01571, A0A316HLL3)
  aldehydo-D-galacturonate = keto-D-tagaturonate [RHEA:27702]
  D-glucuronate = D-fructuronate [RHEA:13049]
